# Oxidative phosphorylation - Populus trichocarpa (black cottonwood)
KEGG pathway pop00190
Organism: Populus trichocarpa (black cottonwood) (Eukaryotes > Plants > Eudicots > Willow family)
Genes are placed on KEGG's reference pathway by orthology. The organism may not use every step.
Class: Metabolism > Energy metabolism

## Reactions
- Succinate + Quinone => Fumarate + Hydroquinone. Quinone + Succinate <=> Hydroquinone + Fumarate (R02164, EC 1.3.5.1). Catalysed by succinate dehydrogenase (ubiquinone) flavoprotein subunit: 18099284, 7473170; succinate dehydrogenase (ubiquinone) iron-sulfur subunit: 7456195; succinate dehydrogenase (ubiquinone) cytochrome b560 subunit: 7457745.
- Ubiquinone + NADH + H+ => Ubiquinol + NAD+. Ubiquinone + NADH + H+ + 4 H+ <=> Ubiquinol + NAD+ + 4 H+ (R11945, EC 7.1.1.2). Catalysed by NADH-ubiquinone oxidoreductase chain 2: 112326444; NADH-ubiquinone oxidoreductase chain 3: 127905547; NADH-ubiquinone oxidoreductase chain 4: 127905548; NADH dehydrogenase (ubiquinone) Fe-S protein 1: 112325078, 7487410; NADH dehydrogenase (ubiquinone) Fe-S protein 3: 127904179; NADH dehydrogenase (ubiquinone) Fe-S protein 7: 18100652; NADH dehydrogenase (ubiquinone) Fe-S protein 8: 7461220, 7464031; NADH dehydrogenase (ubiquinone) flavoprotein 1: 7477036; NADH dehydrogenase (ubiquinone) flavoprotein 2: 7472002, 7476882; NAD(P)H-quinone oxidoreductase subunit 1: 112323884, ndhA (4929745); NAD(P)H-quinone oxidoreductase subunit 2: ndhB (4929721), ndhB (4929763); NAD(P)H-quinone oxidoreductase subunit 3: ndhC (4929672); NAD(P)H-quinone oxidoreductase subunit 4: ndhD (4929740); NAD(P)H-quinone oxidoreductase subunit 4L: ndhE (4929742); NAD(P)H-quinone oxidoreductase subunit 5: ndhF (4929737); NAD(P)H-quinone oxidoreductase subunit 6: ndhG (4929743); NAD(P)H-quinone oxidoreductase subunit H: ndhH (4929746); NAD(P)H-quinone oxidoreductase subunit I: ndhI (4929744); NAD(P)H-quinone oxidoreductase subunit J: ndhJ (4929670); NAD(P)H-quinone oxidoreductase subunit K: 127904148, ndhK (4929671).
- Ubiquinone + Succinate <=> Ubiquinol + Fumarate (R13223, EC 1.3.5.1). Catalysed by succinate dehydrogenase (ubiquinone) flavoprotein subunit: 18099284, 7473170; succinate dehydrogenase (ubiquinone) iron-sulfur subunit: 7456195.

## Other genes on the map
- 112323893: cytochrome c [K08738]
- 112325759: F-type H+-transporting ATPase subunit gamma [K02115]
- 112328377: F-type H+-transporting ATPase subunit epsilon [K02135]
- 127904140: ATP synthase subunit alpha, chloroplastic [K02111; EC 7.1.2.2, 7.2.2.1]
- 127904141: ATP synthase subunit beta, chloroplastic [K02112; EC 7.1.2.2, 7.2.2.1]
- 127904150: F-type H+-transporting ATPase subunit b [K02109]
- 127905543: F-type H+-transporting ATPase subunit alpha [K02132]
- 127905544: cytochrome c oxidase subunit 3 [K02262]
- 18094349: NADH dehydrogenase (ubiquinone) 1 alpha subcomplex subunit 6 [K03950]
- 18094483: NADH dehydrogenase (ubiquinone) 1 alpha subcomplex subunit 2 [K03946]
- 18094657: ATPase 10, plasma membrane-type [K01535; EC 7.1.2.1]
- 18095249: V-type H+-transporting ATPase subunit C [K02148]
- 18095583: cytochrome c oxidase copper chaperone 1 [K02260]
- 18096236: cytochrome c oxidase subunit 6b [K02267]
- 18096401: soluble inorganic pyrophosphatase 1 isoform X2 [K01507; EC 3.6.1.1]
- 18096916: F-type H+-transporting ATPase subunit delta [K02134]
- 18097462: internal alternative NAD(P)H-ubiquinone oxidoreductase A1, mitochondrial [K03885; EC 1.6.5.9]
- 18097992: ubiquinol-cytochrome c reductase subunit 9 [K00419]
- 18098129: ubiquinol-cytochrome c reductase cytochrome c1 subunit [K00413]
- 18100478: plasma membrane ATPase 4 isoform X2 [K01535; EC 7.1.2.1]
- 18100757: plasma membrane ATPase 4 [K01535; EC 7.1.2.1]
- 18102975: internal alternative NAD(P)H-ubiquinone oxidoreductase A1, mitochondrial [K03885; EC 1.6.5.9]
- 18103548: cytochrome c oxidase assembly protein COX15 [K02259; EC 1.17.99.9]
- 18104197: NADH dehydrogenase (ubiquinone) Fe-S protein 6 [K03939]
- 18104413: V-type H+-transporting ATPase subunit G [K02152]
- 18104499: F-type H+-transporting ATPase subunit delta [K02113]
- 18105031: NADH dehydrogenase (ubiquinone) 1 alpha/beta subcomplex 1, acyl-carrier protein [K03955]
- 18105052: plasma membrane ATPase 1 [K01535; EC 7.1.2.1]
- 18105110: F-type H+-transporting ATPase subunit delta [K02134]
- 18105360: LOW QUALITY PROTEIN: ATP synthase subunit a [K02126]
- 18105713: NADH dehydrogenase (ubiquinone) 1 beta subcomplex subunit 10 [K03966]
- 18105744: F-type H+-transporting ATPase subunit gamma [K02136]
- 18106445: NADH dehydrogenase (ubiquinone) 1 alpha subcomplex subunit 5 [K03949]
- 18107118: V-type H+-transporting ATPase subunit C [K02148]
- 18108215: V-type H+-transporting ATPase subunit E [K02150]
- 18108303: NADH dehydrogenase (ubiquinone) 1 alpha subcomplex subunit 12 [K11352]
- atpA (4929638): ATP synthase CF1 alpha subunit [K02111; EC 7.1.2.2, 7.2.2.1]
- atpF (4929639): ATP synthase CF0 B subunit [K02109]
- atpH (4929640): ATP synthase CF0 C subunit [K02110]
- atpI (4929641): ATP synthase CF0 A subunit [K02108]
- atpE (4929675): ATP synthase CF1 epsilon subunit [K02114]
- atpB (4929676): ATP synthase CF1 beta subunit [K02112; EC 7.1.2.2, 7.2.2.1]
- 7453567: V-type H+-transporting ATPase subunit H [K02144]
- 7453604: V-type H+-transporting ATPase 16kDa proteolipid subunit [K02155]
- 7454320: V-type H+-transporting ATPase subunit F [K02151]
- 7454911: soluble inorganic pyrophosphatase 4 [K01507; EC 3.6.1.1]
- 7455216: NADH dehydrogenase (ubiquinone) 1 alpha/beta subcomplex 1, acyl-carrier protein [K03955]
- 7455516: V-type proton ATPase catalytic subunit A [K02145; EC 7.1.2.2]
- 7455665: ATPase 8, plasma membrane-type isoform X1 [K01535; EC 7.1.2.1]
- 7456350: V-type proton ATPase subunit a3 [K02154]
- 7457835: NADH dehydrogenase (ubiquinone) 1 beta subcomplex subunit 7 [K03963]
- 7457870: V-type H+-transporting ATPase subunit G [K02152]
- 7457886: F-type H+-transporting ATPase subunit d [K02138]
- 7458475: NADH dehydrogenase (ubiquinone) 1 alpha/beta subcomplex 1, acyl-carrier protein [K03955]
- 7458476: ATPase 8, plasma membrane-type [K01535; EC 7.1.2.1]
- 7458740: plasma membrane ATPase 4 [K01535; EC 7.1.2.1]
- 7459082: NADH dehydrogenase (ubiquinone) 1 beta subcomplex subunit 7 [K03963]
- 7459537: NADH dehydrogenase (ubiquinone) 1 alpha subcomplex subunit 9 [K03953]
- 7459801: ATP synthase subunit beta, mitochondrial [K02133; EC 7.1.2.2]
- 7460052: ubiquinol-cytochrome c reductase cytochrome c1 subunit [K00413]
- 7460535: NADH dehydrogenase (ubiquinone) 1 alpha subcomplex subunit 13 [K11353]
- 7461575: plasma membrane ATPase 4 [K01535; EC 7.1.2.1]
- 7462970: V-type H+-transporting ATPase 21kDa proteolipid subunit [K03661]
- 7462974: ubiquinol-cytochrome c reductase subunit 7 [K00417]
- 7463152: V-type H+-transporting ATPase 16kDa proteolipid subunit [K02155]
- 7463989: V-type H+-transporting ATPase 16kDa proteolipid subunit [K02155]
- 7464409: NADH dehydrogenase (ubiquinone) 1 alpha subcomplex subunit 9 [K03953]
- 7465390: F-type H+-transporting ATPase subunit b [K02109]
- 7465548: cytochrome c oxidase subunit 6a [K02266]
- 7465563: NADH dehydrogenase (ubiquinone) Fe-S protein 4 [K03937]
- 7465633: V-type H+-transporting ATPase subunit H [K02144]
- 7466249: ubiquinol-cytochrome c reductase subunit 6 [K00416]
- 7467328: F-type H+-transporting ATPase subunit O [K02137]
- 7467409: V-type H+-transporting ATPase subunit G [K02152]
- 7467447: F-type H+-transporting ATPase subunit delta [K02113]
- 7467824: ubiquinol-cytochrome c reductase subunit 6 [K00416]
- 7468351: NADH dehydrogenase (ubiquinone) 1 alpha subcomplex subunit 5 [K03949]
- 7468415: V-type H+-transporting ATPase subunit G [K02152]
- 7469092: NADH dehydrogenase (ubiquinone) 1 alpha subcomplex subunit 8 [K03952]
- 7469215: ubiquinol-cytochrome c reductase subunit 6 [K00416]
- 7470017: V-type proton ATPase subunit a3 [K02154]
- 7470417: V-type proton ATPase subunit B 2 isoform X2 [K02147]
- 7470716: F-type H+-transporting ATPase subunit g [K02140]
- 7470717: F-type H+-transporting ATPase subunit g [K02140]
- 7470779: soluble inorganic pyrophosphatase 6, chloroplastic [K01507; EC 3.6.1.1]
- 7470820: V-type H+-transporting ATPase subunit e [K02153]
- 7471598: F-type H+-transporting ATPase subunit b [K02109]
- 7471648: plasma membrane ATPase 1 [K01535; EC 7.1.2.1]
- 7471702: cytochrome c oxidase assembly protein COX15 isoform X1 [K02259; EC 1.17.99.9]
- 7471873: V-type H+-transporting ATPase subunit e [K02153]
- 7472493: NADH dehydrogenase (ubiquinone) 1 alpha subcomplex subunit 1 [K03945]
- 7474079: NADH dehydrogenase (ubiquinone) 1 alpha/beta subcomplex 1, acyl-carrier protein [K03955]
- 7474844: ATPase 11, plasma membrane-type [K01535; EC 7.1.2.1]
- 7474990: V-type proton ATPase subunit B 2 [K02147]
- 7475722: cytochrome c oxidase subunit 5b [K02265]
- 7475768: cytochrome c [K08738]
- 7476646: F-type H+-transporting ATPase subunit g [K02140]
- 7477645: V-type proton ATPase subunit a2 [K02154]
- 7477841: NADH dehydrogenase (ubiquinone) 1 beta subcomplex subunit 9 [K03965]
- 7478616: ubiquinol-cytochrome c reductase subunit 9 [K00419]
- 7478768: soluble inorganic pyrophosphatase 6, chloroplastic [K01507; EC 3.6.1.1]
- 7479700: V-type H+-transporting ATPase 16kDa proteolipid subunit [K02155]
- 7481176: cytochrome b-c1 complex subunit Rieske-4, mitochondrial [K00411; EC 7.1.1.8]
- 7481236: NADH dehydrogenase (ubiquinone) 1 alpha subcomplex subunit 13 [K11353]
- 7481462: protoheme IX farnesyltransferase, mitochondrial [K02257; EC 2.5.1.141]
- 7481472: internal alternative NAD(P)H-ubiquinone oxidoreductase A2, mitochondrial [K03885; EC 1.6.5.9]
- 7482609: V-type H+-transporting ATPase subunit E [K02150]
- 7482824: cytochrome b-c1 complex subunit Rieske-4, mitochondrial [K00411; EC 7.1.1.8]
- 7483448: ATPase 11, plasma membrane-type [K01535; EC 7.1.2.1]
- 7483788: NADH dehydrogenase (ubiquinone) 1 alpha/beta subcomplex 1, acyl-carrier protein [K03955]
- 7484730: F-type H+-transporting ATPase subunit gamma [K02136]
- 7485426: F-type H+-transporting ATPase subunit gamma [K02115]
- 7485597: external alternative NAD(P)H-ubiquinone oxidoreductase B2, mitochondrial [K03885; EC 1.6.5.9]
- 7486579: cytochrome c oxidase subunit 6b [K02267]
- 7486791: F-type H+-transporting ATPase subunit delta [K02113]
- 7486812: soluble inorganic pyrophosphatase 1 [K01507; EC 3.6.1.1]
- 7487075: NADH dehydrogenase (ubiquinone) 1 beta subcomplex subunit 10 [K03966]
- 7487729: V-type H+-transporting ATPase subunit E [K02150]
- 7487782: NADH dehydrogenase (ubiquinone) Fe-S protein 5 [K03938]
- 7488384: ATP synthase subunit beta, mitochondrial [K02133; EC 7.1.2.2]
- 7489469: ATPase 8, plasma membrane-type [K01535; EC 7.1.2.1]
- 7489629: F-type H+-transporting ATPase subunit d [K02138]
- 7490678: V-type proton ATPase subunit a2 [K02154]
- 7490782: external alternative NAD(P)H-ubiquinone oxidoreductase B2, mitochondrial isoform X1 [K03885; EC 1.6.5.9]
- 7490967: cytochrome c oxidase subunit 5b [K02265]
- 7491485: cytochrome c oxidase assembly protein COX11, mitochondrial [K02258]
- 7491571: F-type H+-transporting ATPase subunit epsilon [K02135]
- 7492462: ubiquinol-cytochrome c reductase subunit 6 [K00416]
- 7493214: plasma membrane ATPase [K01535; EC 7.1.2.1]
- 7493359: cytochrome c oxidase subunit 6b [K02267]
- 7493604: NADH dehydrogenase (ubiquinone) Fe-S protein 4 [K03937]
- 7493915: NADH dehydrogenase (ubiquinone) 1 alpha/beta subcomplex 1, acyl-carrier protein [K03955]
- 7493944: V-type H+-transporting ATPase 16kDa proteolipid subunit [K02155]
- 7494296: NADH dehydrogenase (ubiquinone) 1 beta subcomplex subunit 9 [K03965]
- 7495250: NADH dehydrogenase (ubiquinone) Fe-S protein 5 [K03938]
- 7495482: soluble inorganic pyrophosphatase PPA1 [K01507; EC 3.6.1.1]
- 7495533: V-type H+-transporting ATPase 16kDa proteolipid subunit [K02155]
- 7495751: V-type H+-transporting ATPase 21kDa proteolipid subunit [K03661]
- 7495757: ubiquinol-cytochrome c reductase subunit 7 [K00417]
- 7495775: V-type H+-transporting ATPase subunit D [K02149]
- 7495957: V-type H+-transporting ATPase subunit d [K02146]
- 7496056: ATPase 9, plasma membrane-type [K01535; EC 7.1.2.1]
- 7496509: NADH dehydrogenase (ubiquinone) 1 alpha subcomplex subunit 2 [K03946]
- 7497402: external alternative NAD(P)H-ubiquinone oxidoreductase B1, mitochondrial isoform X1 [K03885; EC 1.6.5.9]
- 7497403: external alternative NAD(P)H-ubiquinone oxidoreductase B4, mitochondrial [K03885; EC 1.6.5.9]
- 7497404: external alternative NAD(P)H-ubiquinone oxidoreductase B4, mitochondrial [K03885; EC 1.6.5.9]
- 7497778: V-type proton ATPase catalytic subunit A [K02145; EC 7.1.2.2]
- 7498009: NADH dehydrogenase (ubiquinone) 1 alpha subcomplex subunit 8 [K03952]

## Compounds on the reference map, across all species
H2O; ATP; NAD+; NADH; Oxygen; ADP; Orthophosphate; Diphosphate; Succinate; H+; Fumarate; Triphosphate

## Modules complete in this genome
- NAD(P)H:quinone oxidoreductase, chloroplasts and cyanobacteria (M00145)
- F-type ATPase, prokaryotes and chloroplasts (M00157)
